AMP biosynthesis via salvage pathway in Alsobacter soli

Class: Purine metabolism. Proteins placed by automatic annotation (unreviewed entries).

Sub-pathway: AMP from ADP
Step 1 of 1: adenylate kinase (EC 2.7.4.3). Genes: adk (SLNSH_23390, A0A2T1HLQ7)
  AMP + ATP = 2 ADP [RHEA:12973]
